Pathway: Phenylalanine metabolism - Candidatus Thiothrix singaporensis
KEGG pathway this00360
Organism: Candidatus Thiothrix singaporensis (Prokaryotes > Bacteria > other Gammaproteobacteria > Thiothrix)
The steps and any description are KEGG's general ones. This genome's genes are matched to them by orthology.
Class: Metabolism > Amino acid metabolism

Reactions
- (3S)-3-Hydroxyadipyl-CoA => 3-Oxoadipyl-CoA. (3S)-3-Hydroxyadipyl-CoA + NAD+ <=> 3-Oxoadipyl-CoA + NADH + H+ (R06941, EC 1.1.1.157). Catalysed by 3-hydroxybutyryl-CoA dehydrogenase: HZT40_02625.
- Phenylpyruvate <=> L-Phenylalanine. L-Phenylalanine + 2-Oxoglutarate <=> Phenylpyruvate + L-Glutamate (R00694, EC 2.6.1.1, 2.6.1.9). Catalysed by aspartate aminotransferase: HZT40_08415; histidinol-phosphate aminotransferase: HZT40_08765.
- D-Phenylalanine => Phenylpyruvate. D-Phenylalanine + H2O + Quinone <=> Phenylpyruvate + Ammonia + Hydroquinone (R01374, EC 1.4.5.1). Catalysed by D-amino-acid dehydrogenase: HZT40_12825.
- Phenylpyruvate <=> 2-Hydroxy-3-phenylpropenoate (R01378, EC 5.3.2.1). Catalysed by phenylpyruvate tautomerase: HZT40_07145.
- L-Phenylalanine => 2-Phenylacetamide. L-Phenylalanine + Oxygen <=> 2-Phenylacetamide + CO2 (R00698, EC 1.11.1.21). Catalysed by catalase-peroxidase: katG (HZT40_22140), katG (HZT40_14655).
- L-Phenylalanine => L-Tyrosine. Tetrahydrobiopterin + L-Phenylalanine + Oxygen <=> Dihydrobiopterin + L-Tyrosine + H2O (R01795, EC 1.14.16.1). Catalysed by phenylalanine-4-hydroxylase: HZT40_04310.
